# Bradi1g10470 targets

Organism: Brachypodium distachyon
Source: PlantRegMap
Method: promoter motif matches that lie in conserved elements or pass the FunTFBS conservation filter

Targets with a functional binding site (FunTFBS) (10):
Bradi1g02570, Bradi1g03020, Bradi1g49306, Bradi1g61680, Bradi2g17371, Bradi2g18060, Bradi3g51685, Bradi4g06980, Bradi5g07210, Bradi5g07213

Targets with a motif in a conserved element (4):
Bradi2g23837, Bradi2g60090, Bradi3g30870, Bradi4g39181
